Vitamin B6 metabolism in Francisella cf. novicida (strain Fx1)
Subsystem of Path2Models BMID000000142770, a genome-scale metabolic model of Francisella cf. novicida (strain Fx1). It holds 9 reactions and 6 genes.
The model assigns no subsystems; reactions are grouped by the KEGG pathway of their KEGG reaction, so a group may be only a fragment of its pathway. Arrows are two-way because the pipeline did not curate directions.

1. ATP:pyridoxal 5'-phosphotransferase (MNXR4534_i), EC 2.7.1.35
   H(+) + pyridoxamine 5'-phosphate(1-) + ADP <-> ATP + pyridoxaminium(1+)  (intracellular)
   Genes: FNFX1_0200

2. pyridoxamine-5'-phosphate phosphohydrolase (MNXR3064_i), EC 3.1.3.74
   H2O + pyridoxamine 5'-phosphate(1-) <-> pyridoxaminium(1+) + phosphate  (intracellular)
   Genes: FNFX1_0200

3. ATP:pyridoxine 5'-phosphotransferase (MNXR4539_i), EC 2.7.1.-, 2.7.1.35
   H(+) + pyridoxine 5'-phosphate(2-) + ADP <-> ATP + pyridoxine  (intracellular)
   Genes: FNFX1_0200

4. pyridoxine-5'-phosphate phosphohydrolase (MNXR4141_i), EC 3.1.3.74
   H2O + pyridoxine 5'-phosphate(2-) <-> pyridoxine + phosphate  (intracellular)
   Genes: FNFX1_0200

5. O-Phospho-4-hydroxy-L-threonine phospho-lyase (adding water) (MNXR239_i), EC 4.2.3.1
   H2O + 4-(phosphonooxy)-L-threonine <-> 4-hydroxy-L-threonine + phosphate  (intracellular)
   Genes: FNFX1_0514 or FNFX1_1086

6. O-Phospho-4-hydroxy-L-threonine:2-oxoglutarate aminotransferase (MNXR32039_i), EC 2.6.1.52
   2-oxoglutarate + 4-(phosphonooxy)-L-threonine <-> (R)-3-hydroxy-2-oxo-4-(phosphonatoooxy)butanoate + L-glutamate  (intracellular)
   Genes: FNFX1_0989

7. Pyridoxal 5-phosphate synthase (MNXR60414_i), EC 4.3.3.6
   H(+) + pyridoxal 5'-phosphate + 3 H2O + L-glutamate + phosphate <-> D-ribulose 5-phosphate(2-) + L-glutamine zwitterion + D-glyceraldehyde 3-phosphate  (intracellular)
   Genes: FNFX1_0595 or FNFX1_0594

8. ATP:pyridoxal 5'-phosphotransferase (MNXR4538_i), EC 2.7.1.35
   H(+) + pyridoxal 5'-phosphate + ADP <-> ATP + pyridoxal  (intracellular)
   Genes: FNFX1_0200

9. pyridoxal-5'-phosphate phosphohydrolase (MNXR4543_i), EC 3.1.3.74
   pyridoxal + phosphate <-> pyridoxal 5'-phosphate + H2O  (intracellular)
   Genes: FNFX1_0200

Genes: FNFX1_0595, FNFX1_0594, FNFX1_0200, FNFX1_0514, FNFX1_1086, FNFX1_0989